Organism: Arachis duranensis
Source: PlantRegMap
Method: promoter motif matches that lie in conserved elements or pass the FunTFBS conservation filter

Targets with a functional binding site (FunTFBS) (37):
Aradu.03WW6, Aradu.0572C, Aradu.11S89, Aradu.2932U, Aradu.3N07P, Aradu.4R8IN, Aradu.72E8Y, Aradu.75XZR, Aradu.7EY7D, Aradu.83UZ1, Aradu.860MI, Aradu.97NYQ, Aradu.AC9ZE, Aradu.AJ37U, Aradu.AYN79, Aradu.B6WV3, Aradu.B8HUR, Aradu.EZ75F, Aradu.F86S5, Aradu.F9LPP, Aradu.GQ817, Aradu.I9VUF, Aradu.IW7Z9, Aradu.JW82A, Aradu.K3P5U,
Aradu.KE1F9, Aradu.KF8UQ, Aradu.L5Q0P, Aradu.P74XB, Aradu.PUZ74, Aradu.Q29FA, Aradu.Q2T2Z, Aradu.U1AHQ, Aradu.W7WN6, Aradu.X7MW8, Aradu.YR7KG, Aradu.Z5H58

Targets with a motif in a conserved element (112):
Aradu.039JF, Aradu.041TI, Aradu.077AT, Aradu.0GQ0X, Aradu.0LC5Q, Aradu.12W0K, Aradu.18DQZ, Aradu.194H8, Aradu.1DT27, Aradu.21CNU, Aradu.21QQV, Aradu.271A7, Aradu.2K88G, Aradu.30I58, Aradu.4M8RF, Aradu.4Q4DJ, Aradu.58746, Aradu.61XF1, Aradu.6A3PJ, Aradu.72R2N, Aradu.7DW5H, Aradu.7G4LJ, Aradu.7LR28, Aradu.8007J, Aradu.94PJ0,
Aradu.9E85R, Aradu.9F1L9, Aradu.9L81W, Aradu.AM65N, Aradu.ANI5N, Aradu.AZ654, Aradu.B0UYZ, Aradu.B1CQK, Aradu.B353U, Aradu.BRU58, Aradu.C3H41, Aradu.CCG5S, Aradu.CI3JS, Aradu.CMM2K, Aradu.CU9HL, Aradu.CVY31, Aradu.DBJ1I, Aradu.E01RJ, Aradu.E5VJJ, Aradu.EH8JN, Aradu.FM0LQ, Aradu.G3X0J, Aradu.G5BVI, Aradu.H4IA5, Aradu.H4KIC,
Aradu.HIW6I, Aradu.HK079, Aradu.HYG45, Aradu.I45ZR, Aradu.IP8CY, Aradu.J502L, Aradu.JH4LG, Aradu.JLN7Z, Aradu.JM2ND, Aradu.K285D, Aradu.K3TNA, Aradu.KI06N, Aradu.KMN20, Aradu.L0QW1, Aradu.LBR45, Aradu.LND25, Aradu.LW5ZU, Aradu.M33V1, Aradu.M7HSZ, Aradu.MC661, Aradu.N4W3T, Aradu.N87UL, Aradu.NF7GA, Aradu.P0E7Z, Aradu.PHY5X,
Aradu.PJ5IQ, Aradu.Q2AQJ, Aradu.Q3HQI, Aradu.QB3XY, Aradu.R5JJ9, Aradu.RA7PE, Aradu.RKV4F, Aradu.S1EHV, Aradu.S8IEI, Aradu.SD5C0, Aradu.SU6L8, Aradu.TA4YU, Aradu.TL4NT, Aradu.TN75P, Aradu.TVX9T, Aradu.TY9X1, Aradu.U1BKP, Aradu.UB39J, Aradu.USI0I, Aradu.V4MMR, Aradu.V74N3, Aradu.VTB62, Aradu.WIT0W, Aradu.WS2Z5, Aradu.WTH25,
Aradu.WU8B9, Aradu.WYX50, Aradu.X6AKD, Aradu.X6L73, Aradu.XIE30, Aradu.XSB36, Aradu.Y6DMI, Aradu.YAX06, Aradu.YFC0U, Aradu.YH34G, Aradu.Z3TSR, Aradu.ZJ3UT

Regulon: Aradu.IU18H targets
